Pathway: Neuroactive ligand signaling - Cajanus cajan (pigeon pea)
KEGG pathway ccaj04082
Organism: Cajanus cajan (pigeon pea) (Eukaryotes > Plants > Eudicots > Pea family)
Genes are placed on KEGG's reference pathway by orthology. The organism may not use every step.
Class: Environmental Information Processing > Signaling molecules and interaction

## Interactions and regulation (reference wiring, genes placed by orthology)
  4-Aminobutanoate is linked to 109788266 [SLC32A] group (109788266 [SLC32A], 109789233 [SLC32A], 109789236 [SLC32A], 109790880 [SLC32A], 109791961 [SLC32A], 109800557 [SLC32A], 109801434 [SLC32A], 109802265 [SLC32A], 109802266 [SLC32A], 109802594 [SLC32A], 109810239 [SLC32A], 109810612 [SLC32A], 109815647 [SLC32A]) (relation type not given).
  Glycine is linked to 109788266 [SLC32A] group (relation type not given).

## Genes
  109792737: guanine nucleotide-binding protein subunit beta-1 [K04536]
  109800708: guanine nucleotide-binding protein subunit beta-1 [K04536]
  109788266: amino acid transporter AVT1I [K15015]
  109789233: amino acid transporter AVT1I [K15015]
  109789236: amino acid transporter AVT1I [K15015]
  109790880: amino acid transporter AVT1A [K15015]
  109791961: amino acid transporter AVT1D [K15015]
  109800557: amino acid transporter AVT1A [K15015]
  109801434: amino acid transporter AVT1A [K15015]
  109802265: amino acid transporter AVT1I [K15015]
  109802266: amino acid transporter AVT1I isoform X1 [K15015]
  109802594: amino acid transporter AVT1I [K15015]
  109810239: amino acid transporter AVT1C [K15015]
  109810612: amino acid transporter AVT1C [K15015]
  109815647: amino acid transporter AVT1A [K15015]
